# Secondary metabolism > phenolics > p-coumaroyl-CoA biosynthesis > p-coumarate:CoA ligase (4CL)

Organism: Oryza sativa ssp. japonica
Source: MapMan bin assignment (PLAZA 5.0)

Genes assigned to this bin (5):
LOC4330407, LOC4328485, LOC4345054, LOC4345717, LOC4341718

Identifier: 9.2.1.3
Parent bin: Secondary metabolism > phenolics > p-coumaroyl-CoA biosynthesis
